Protein sumoylation in Tyrannus savana

Class: Protein modification. Proteins placed by automatic annotation (unreviewed entries).

Other members. Genes: Pias1 (TYRSAV_R02727, A0A7L0X6U3), Nsmce2 (TYRSAV_R02601, A0A7L0X822), Pias4 (TYRSAV_R12987, A0A7L0XW55)
